A KEGG organism pathway
Organism: Sorex araneus (European shrew) (Eukaryotes > Animals > Mammals > Eulipotyphla)
Genes are placed on KEGG's reference pathway by orthology. The organism may not use every step.

[Interactions and regulation (reference wiring, genes placed by orthology)]
* APOC2 activates LPL.
* ABCA1 binds APOA1.
* APOA1 activates LCAT.
* APOC1 activates LCAT.
* APOH activates LPL.
* ANGPTL8 activates ANGPTL3/ANGPTL4.
* ANGPTL3/ANGPTL4 inhibits LPL.
* APOA1 binds ABCA1.
* APOB binds SORT1 and LDLR.
* LDLRAP1 binds LDLR.
* APOE binds LRP1/LRP2.
* LRPAP1 inhibits LRP1/LRP2.
* MYLIP ubiquitinates LDLR.
* NPC1 binds OSBPL5.
* VDAC1/VDAC2/VDAC3 binds TSPO/TSPO2.
* TSPO/TSPO2 binds VDAC1/VDAC2/VDAC3.
* VDAC1/VDAC2/VDAC3 binds STAR.
* SORT1 binds APOB.

[Genes]
* 101541473: cholestanetriol 26-monooxygenase [K00488; EC 1.14.15.15]
* 101551537: cholesterol 7-alpha-monooxygenase [K00489; EC 1.14.14.23]
* SOAT2 (101547112): sterol O-acyltransferase 2 [K00637; EC 2.3.1.26]
* SOAT1 (101552737): sterol O-acyltransferase 1 [K00637; EC 2.3.1.26]
* LCAT (101550277): phosphatidylcholine-sterol acyltransferase [K00650; EC 2.3.1.43]
* LIPA (101549975): lysosomal acid lipase/cholesteryl ester hydrolase [K01052; EC 3.1.1.13]
* LPL (101555281): lipoprotein lipase [K01059; EC 3.1.1.34]
* APOE (101543563): apolipoprotein E [K04524]
* LRP1 (101554627): prolow-density lipoprotein receptor-related protein 1 [K04550]
* ABCA1 (101543604): ATP-binding cassette sub-family A member 1 [K05641]
* ABCB11 (101539818): bile salt export pump [K05664]
* ABCG5 (101558092): ATP-binding cassette, subfamily G (WHITE), member 5 (sterolin 1) [K05683]
* ABCG8 (101557820): ATP-binding cassette, subfamily G (WHITE), member 8 (sterolin 2) [K05684]
* TSPO (101549111): translocator protein [K05770]
* TSPO2 (101558472): translocator protein [K05770]
* VDAC1 (101557440): voltage-dependent anion-selective channel protein 1 [K05862]
* VAPA (101537122): vesicle-associated membrane protein-associated protein A [K06096]
* LRP2 (101540079): low-density lipoprotein receptor-related protein 2 [K06233]
* 101545905: platelet glycoprotein 4-like [K06259]
* CD36 (101546427): platelet glycoprotein 4-like isoform X1 [K06259]
* APOA1 (101542214): apolipoprotein A-I [K08757]
* APOA2 (101555568): apolipoprotein A-II [K08758]
* 101541159: apolipoprotein A-IV-like [K08760]
* 101541425: apolipoprotein A-IV-like [K08760]
* 101541684: apolipoprotein A-IV [K08760]
* PLTP (101544999): phospholipid transfer protein [K08761]
* ANGPTL4 (101553095): angiopoietin-related protein 4 isoform X1 [K08767]
* MYLIP (101555916): E3 ubiquitin-protein ligase MYLIP [K10637; EC 2.3.2.27]
* 101536865: LOW QUALITY PROTEIN: vesicle-associated membrane protein-associated protein B-like [K10707]
* VAPB (101543073): vesicle-associated membrane protein-associated protein B/C [K10707]
* NPC1 (101543472): Niemann-Pick C1 protein [K12385]
* SORT1 (101556396): sortilin [K12388]
* LDLR (101552750): low-density lipoprotein receptor [K12473]
* LDLRAP1 (101552159): low density lipoprotein receptor adapter protein 1 [K12474]
* NPC2 (101538734): Niemann-Pick C2 protein [K13443]
* SCARB1 (101537209): scavenger receptor class B member 1 [K13885]
* NCEH1 (101538166): neutral cholesterol ester hydrolase 1 isoform X2 [K14349; EC 3.1.1.-]
* APOB (101550503): LOW QUALITY PROTEIN: apolipoprotein B-100 [K14462]
* VDAC2 (101553627): voltage-dependent anion-selective channel protein 2 isoform X1 [K15040]
* VDAC3 (101539505): voltage-dependent anion-selective channel protein 3 isoform X1 [K15041]
* STAR (101545932): steroidogenic acute regulatory protein, mitochondrial [K16931]
* APOH (101551695): beta-2-glycoprotein 1 [K17305]
* OSBPL5 (101538966): oxysterol-binding protein-related protein 5 [K20464]
* LIPC (101556945): hepatic triacylglycerol lipase [K22283; EC 3.1.1.3]
* LIPG (101556916): endothelial lipase [K22284; EC 3.1.1.3]
* APOC1 (101543293): apolipoprotein C-I [K22286]
* APOC2 (101542747): apolipoprotein C-II [K22287]
* ANGPTL3 (105942949): angiopoietin-like 3 [K22288]
* ANGPTL8 (105943289): angiopoietin-like 8 [K22289]
* LRPAP1 (101538395): alpha-2-macroglobulin receptor-associated protein [K22290]

This pathway is Cholesterol metabolism - Sorex araneus (European shrew).
KEGG pathway sara04979
Class: Organismal Systems > Digestive system
